Methionine Metabolism in Nitrospina gracilis 3 211
Subsystem of EMBL GEMs Nitrospina gracilis 3 211, a genome-scale metabolic model of Nitrospina gracilis 3 211. It holds 12 reactions and 8 genes.
The model file names no subsystems; reactions are grouped by the subsystem or pathway that their identifiers have in BiGG, VMH, KEGG or MetaCyc, so a group may be only a fragment of its pathway.

1. Adenosylhomocysteinase, EC 3.3.1.1
   S-Adenosyl-L-homocysteine + H2O <-> Adenosine + L-Homocysteine  (cytosol)
   Genes: WP_005010146.1

2. Cystathionine beta synthase, EC 4.2.1.22
   L-Homocysteine + L-Serine -> L-Cystathionine + H2O  (cytosol)
   Genes: WP_005008475.1

3. Cystathionine g lyase, EC 4.4.1.1
   L-Cystathionine + H2O -> 2-Oxobutanoate + L-Cysteine + Ammonium  (cytosol)

4. Homocysteine Methyltransferase, EC 2.1.1.10
   L-Homocysteine + S-Methyl-L-methionine -> H+ + 2 L-Methionine  (cytosol)

5. Methionine adenosyltransferase, EC 2.5.1.6
   ATP + H2O + L-Methionine -> S-Adenosyl-L-methionine + Phosphate + Diphosphate  (cytosol)
   Genes: WP_005010046.1

6. Methionine oxidation (spontaneous)
   Hydrogen peroxide + L-Methionine -> H2O + L-Methionine Sulfoxide  (cytosol)
   Genes: none (spontaneous)

7. L-methionine-S-oxide reductase, EC 1.8.4.14
   L-Methionine Sulfoxide + Reduced thioredoxin -> H2O + L-Methionine + Oxidized thioredoxin  (cytosol)
   Genes: WP_005006800.1

8. Methionine oxidation 2 (spontaneous)
   Hydrogen peroxide + L-Methionine -> H2O + L-methionine-R-sulfoxide  (cytosol)
   Genes: none (spontaneous)

9. L-methionine-R-sulfoxide reductase, EC 1.8.4.14
   L-methionine-R-sulfoxide + Reduced thioredoxin -> H2O + L-Methionine + Oxidized thioredoxin  (cytosol)
   Genes: WP_042250600.1 or (WP_005008235.1 and WP_042250600.1)

10. Methionine synthase, EC 2.1.1.13
   5-Methyltetrahydrofolate + L-Homocysteine -> H+ + L-Methionine + 5,6,7,8-Tetrahydrofolate  (cytosol)
   Genes: WP_005006101.1

11. METS, EC 2.1.1.13
   5-Methyltetrahydrofolate + L-Homocysteine -> L-Methionine + 5,6,7,8-Tetrahydrofolate  (cytosol)
   Genes: WP_005006101.1

12. S-adenosylhomocysteine nucleosidase, EC 3.2.2.9
   S-Adenosyl-L-homocysteine + H2O -> Adenine + S-Ribosyl-L-homocysteine  (cytosol)
   Genes: WP_084604066.1

Genes: WP_005010146.1, WP_084604066.1, WP_005008475.1, WP_005010046.1, WP_005006101.1, WP_005006800.1, WP_042250600.1, WP_005008235.1